Glycerol degradation via glycerol kinase pathway in Streptomyces pratensis ATCC 33331

Class: Polyol metabolism. Proteins placed by automatic annotation (unreviewed entries).

Sub-pathway: sn-glycerol 3-phosphate from glycerol
Step 1 of 1: glycerol kinase (EC 2.7.1.30). Genes: glpK (Sfla_0326, A0A8D3WCR0), glpK (Sfla_5176, A0A8D3WQ43)
  glycerol + ATP = sn-glycerol 3-phosphate + ADP + H(+) [RHEA:21644]
